Clusters of the STRING functional association network
Organism: Phaseolus vulgaris

Late embryogenesis abundant protein 1/2/D7, and ABC transporters in lipid homeostasis: V7AG96_PHAVU, V7AW24_PHAVU, V7B195_PHAVU, V7BEV8_PHAVU, V7C7K3_PHAVU
Mostly uncharacterized, incl. RISC complex, and Regulation of myeloid cell differentiation: V7AJ31_PHAVU, V7AW02_PHAVU, V7AWD7_PHAVU, V7AX23_PHAVU, V7AXJ1_PHAVU, V7AZA8_PHAVU, V7B0N0_PHAVU, V7B0Z3_PHAVU, V7B550_PHAVU, V7BID5_PHAVU, V7BKV9_PHAVU, V7BPP8_PHAVU, V7C2A3_PHAVU, V7C7X1_PHAVU, V7CAK7_PHAVU, V7CE91_PHAVU, V7CFW9_PHAVU, V7CQ12_PHAVU, V7CQC2_PHAVU, V7CRE9_PHAVU, V7CS51_PHAVU, V7CTM6_PHAVU, V7CZC8_PHAVU
Mixed, incl. RISC complex, and LOG2-like, modified RING finger, C3HC5-type: V7AJ31_PHAVU, V7AW02_PHAVU, V7AWD7_PHAVU, V7AXJ1_PHAVU, V7AZA8_PHAVU, V7B0N0_PHAVU, V7B0Z3_PHAVU, V7B550_PHAVU, V7BID5_PHAVU, V7BKV9_PHAVU, V7C2A3_PHAVU, V7C7X1_PHAVU, V7CE91_PHAVU, V7CFW9_PHAVU, V7CQC2_PHAVU, V7CRE9_PHAVU, V7CS51_PHAVU, V7CZC8_PHAVU
Mixed, incl. RISC complex, and LOG2-like, modified RING finger, C3HC5-type: V7AJ31_PHAVU, V7AW02_PHAVU, V7AWD7_PHAVU, V7B0Z3_PHAVU, V7B550_PHAVU, V7BID5_PHAVU, V7BKV9_PHAVU, V7C2A3_PHAVU, V7CFW9_PHAVU, V7CRE9_PHAVU, V7CS51_PHAVU, V7CZC8_PHAVU
LOG2-like, modified RING finger, C3HC5-type, and Kelch motif: V7AWD7_PHAVU, V7BID5_PHAVU, V7BKV9_PHAVU, V7CS51_PHAVU, V7CZC8_PHAVU
Mixed, incl. RISC complex, and P granule: V7AJ31_PHAVU, V7AW02_PHAVU, V7B550_PHAVU, V7C2A3_PHAVU, V7CFW9_PHAVU, V7CRE9_PHAVU
Mixed, incl. Protein storage vacuole membrane, and RF2-like transcription factor, bZIP domain: V7AXJ1_PHAVU, V7AZA8_PHAVU, V7B0N0_PHAVU, V7C7X1_PHAVU, V7CE91_PHAVU, V7CQC2_PHAVU
Regulation of myeloid cell differentiation, and Single-stranded RNA binding: V7AX23_PHAVU, V7BPP8_PHAVU, V7CAK7_PHAVU, V7CQ12_PHAVU, V7CTM6_PHAVU
Ring finger: V7AIB4_PHAVU, V7AIF9_PHAVU, V7AJ74_PHAVU, V7AMI9_PHAVU, V7AZH0_PHAVU
CRAL-TRIO lipid binding domain, and Regulation of ketone biosynthetic process: K7VP44_PHAVU, V7AE12_PHAVU, V7AEW4_PHAVU, V7AF10_PHAVU, V7AGU4_PHAVU, V7AQM3_PHAVU, V7ARE5_PHAVU, V7ARK3_PHAVU, V7ATM4_PHAVU, V7AUF9_PHAVU, V7AUQ7_PHAVU, V7AWE2_PHAVU, V7AZI0_PHAVU, V7B026_PHAVU, V7B802_PHAVU, V7B8I0_PHAVU, V7BBW6_PHAVU, V7BCF6_PHAVU, V7BFF1_PHAVU, V7BJZ2_PHAVU, V7BL52_PHAVU, V7BNN3_PHAVU, V7BR27_PHAVU, V7BRP4_PHAVU, V7BS81_PHAVU, V7BSN0_PHAVU, V7BWI7_PHAVU, V7BXU5_PHAVU, V7C784_PHAVU, V7CCI8_PHAVU, V7CCZ8_PHAVU, V7CEV2_PHAVU, V7CEV4_PHAVU, V7CF23_PHAVU, V7CFA4_PHAVU, V7CG27_PHAVU, V7CGH4_PHAVU, V7CH06_PHAVU, V7CJ22_PHAVU, V7CJ71_PHAVU, V7CKG1_PHAVU, V7CMM4_PHAVU, V7CMW1_PHAVU, V7CRL6_PHAVU, V7CRQ1_PHAVU, V7CV01_PHAVU, V7CV47_PHAVU, V7CVD6_PHAVU, V7CWT5_PHAVU, V7D2H1_PHAVU
CRAL-TRIO lipid binding domain, and Protein of unknown function (DUF2838): K7VP44_PHAVU, V7AF10_PHAVU, V7AGU4_PHAVU, V7ARE5_PHAVU, V7AUF9_PHAVU, V7AZI0_PHAVU, V7B026_PHAVU, V7B802_PHAVU, V7B8I0_PHAVU, V7BBW6_PHAVU, V7BCF6_PHAVU, V7BL52_PHAVU, V7BNN3_PHAVU, V7BRP4_PHAVU, V7BS81_PHAVU, V7BSN0_PHAVU, V7BWI7_PHAVU, V7BXU5_PHAVU, V7C784_PHAVU, V7CCI8_PHAVU, V7CEV2_PHAVU, V7CEV4_PHAVU, V7CF23_PHAVU, V7CFA4_PHAVU, V7CG27_PHAVU, V7CH06_PHAVU, V7CMM4_PHAVU, V7CMW1_PHAVU, V7CRL6_PHAVU, V7CRQ1_PHAVU, V7CVD6_PHAVU, V7CWT5_PHAVU, V7D2H1_PHAVU
CRAL-TRIO lipid binding domain: K7VP44_PHAVU, V7AGU4_PHAVU, V7ARE5_PHAVU, V7AUF9_PHAVU, V7B026_PHAVU, V7B802_PHAVU, V7B8I0_PHAVU, V7BBW6_PHAVU, V7BCF6_PHAVU, V7BL52_PHAVU, V7BRP4_PHAVU, V7BS81_PHAVU, V7BSN0_PHAVU, V7BWI7_PHAVU, V7BXU5_PHAVU, V7C784_PHAVU, V7CEV2_PHAVU, V7CG27_PHAVU, V7CH06_PHAVU, V7CMM4_PHAVU, V7CRL6_PHAVU, V7CRQ1_PHAVU, V7CVD6_PHAVU, V7CWT5_PHAVU
Domain in homologues of a S. cerevisiae phosphatidylinositol transfer protein (Sec14p): K7VP44_PHAVU, V7AGU4_PHAVU, V7ARE5_PHAVU, V7AUF9_PHAVU, V7B026_PHAVU, V7B802_PHAVU, V7B8I0_PHAVU, V7BCF6_PHAVU, V7BS81_PHAVU, V7BSN0_PHAVU, V7BWI7_PHAVU, V7BXU5_PHAVU, V7C784_PHAVU, V7CEV2_PHAVU, V7CG27_PHAVU, V7CRL6_PHAVU, V7CRQ1_PHAVU, V7CVD6_PHAVU, V7CWT5_PHAVU
CRAL-TRIO lipid binding domain: V7AGU4_PHAVU, V7B026_PHAVU, V7BCF6_PHAVU, V7BS81_PHAVU, V7BSN0_PHAVU, V7BWI7_PHAVU, V7C784_PHAVU, V7CEV2_PHAVU, V7CRQ1_PHAVU, V7CVD6_PHAVU
Mixed, incl. Phosphatidic acid binding, and Divergent CRAL/TRIO domain: V7BS81_PHAVU, V7BWI7_PHAVU, V7C784_PHAVU, V7CEV2_PHAVU, V7CVD6_PHAVU
Phosphatidylinositol transfer activity, and Nicotinamide salvaging: K7VP44_PHAVU, V7ARE5_PHAVU, V7AUF9_PHAVU, V7B802_PHAVU, V7B8I0_PHAVU
GDAP2, macro domain, and Chaperonin-like RbcX: V7BBW6_PHAVU, V7BL52_PHAVU, V7BRP4_PHAVU, V7CH06_PHAVU, V7CMM4_PHAVU
Mixed, incl. Protein of unknown function (DUF2838), and Phosphatidylinositol transfer activity: V7AF10_PHAVU, V7AZI0_PHAVU, V7CCI8_PHAVU, V7CEV4_PHAVU, V7CF23_PHAVU, V7CFA4_PHAVU, V7D2H1_PHAVU
Regulation of ketone biosynthetic process, and CRAL/TRIO, N-terminal domain: V7AE12_PHAVU, V7AEW4_PHAVU, V7AQM3_PHAVU, V7ARK3_PHAVU, V7ATM4_PHAVU, V7AUQ7_PHAVU, V7AWE2_PHAVU, V7BFF1_PHAVU, V7BJZ2_PHAVU, V7BR27_PHAVU, V7CCZ8_PHAVU, V7CGH4_PHAVU, V7CJ22_PHAVU, V7CJ71_PHAVU, V7CKG1_PHAVU, V7CV01_PHAVU, V7CV47_PHAVU
Regulation of ketone biosynthetic process, and CRAL/TRIO, N-terminal domain: V7AE12_PHAVU, V7AEW4_PHAVU, V7ARK3_PHAVU, V7ATM4_PHAVU, V7BJZ2_PHAVU, V7CCZ8_PHAVU, V7CGH4_PHAVU, V7CJ22_PHAVU, V7CJ71_PHAVU, V7CKG1_PHAVU, V7CV01_PHAVU, V7CV47_PHAVU
Mixed, incl. Regulation of ketone biosynthetic process, and VCB complex: V7ARK3_PHAVU, V7CCZ8_PHAVU, V7CGH4_PHAVU, V7CJ22_PHAVU, V7CJ71_PHAVU, V7CKG1_PHAVU, V7CV47_PHAVU
Mixed, incl. Laforin-like, dual specificity phosphatase domain, and Regulation of ketone biosynthetic process: V7AQM3_PHAVU, V7AUQ7_PHAVU, V7AWE2_PHAVU, V7BFF1_PHAVU, V7BR27_PHAVU
Mixed, incl. Mei2-like, C-terminal RNA recognition motif, and Saccharopine dehydrogenase NADP binding domain: V7AGV1_PHAVU, V7AI11_PHAVU, V7AI52_PHAVU, V7AL89_PHAVU, V7AM01_PHAVU, V7AMT7_PHAVU, V7AT04_PHAVU, V7AW25_PHAVU, V7AX18_PHAVU, V7AYP7_PHAVU, V7B392_PHAVU, V7B4C2_PHAVU, V7B517_PHAVU, V7B5I3_PHAVU, V7B6U8_PHAVU, V7BEF3_PHAVU, V7BFX3_PHAVU, V7BSB8_PHAVU, V7C001_PHAVU, V7C1L0_PHAVU, V7C1P0_PHAVU, V7C218_PHAVU, V7CC43_PHAVU, V7CCX1_PHAVU, V7CCY3_PHAVU, V7CFD8_PHAVU, V7CK80_PHAVU, V7CP17_PHAVU, V7CSP8_PHAVU, V7CWF6_PHAVU, V7D009_PHAVU
Mixed, incl. Mei2-like, C-terminal RNA recognition motif, and Deactivation of the beta-catenin transactivating complex: V7AGV1_PHAVU, V7AI11_PHAVU, V7AI52_PHAVU, V7AL89_PHAVU, V7AMT7_PHAVU, V7AT04_PHAVU, V7AW25_PHAVU, V7AX18_PHAVU, V7AYP7_PHAVU, V7B392_PHAVU, V7B4C2_PHAVU, V7B5I3_PHAVU, V7B6U8_PHAVU, V7BEF3_PHAVU, V7BFX3_PHAVU, V7BSB8_PHAVU, V7C001_PHAVU, V7C1L0_PHAVU, V7C218_PHAVU, V7CC43_PHAVU, V7CCX1_PHAVU, V7CK80_PHAVU, V7CP17_PHAVU, V7CSP8_PHAVU, V7CWF6_PHAVU, V7D009_PHAVU
Mixed, incl. Mei2-like, C-terminal RNA recognition motif, and Deactivation of the beta-catenin transactivating complex: V7AGV1_PHAVU, V7AI52_PHAVU, V7AMT7_PHAVU, V7AT04_PHAVU, V7AW25_PHAVU, V7AX18_PHAVU, V7AYP7_PHAVU, V7B4C2_PHAVU, V7B5I3_PHAVU, V7B6U8_PHAVU, V7BSB8_PHAVU, V7CK80_PHAVU, V7CP17_PHAVU, V7CSP8_PHAVU, V7D009_PHAVU
Protein refolding, and Hsp70 protein binding: V7AFM3_PHAVU, V7B627_PHAVU, V7BGX7_PHAVU, V7BNS8_PHAVU, V7CUT4_PHAVU
MEI2-like, RNA recognition motif 1, and Protease binding: V7AGV1_PHAVU, V7AW25_PHAVU, V7CK80_PHAVU, V7CP17_PHAVU, V7CSP8_PHAVU
Mei2-like, C-terminal RNA recognition motif, and E3 ubiquitin-protein ligase RING1-like: V7AI52_PHAVU, V7AT04_PHAVU, V7AYP7_PHAVU, V7B4C2_PHAVU, V7B5I3_PHAVU, V7B6U8_PHAVU
Mixed, incl. Positive regulation of DNA repair, and Mitochondrial Uncoupling: V7AL89_PHAVU, V7B392_PHAVU, V7BEF3_PHAVU, V7BFX3_PHAVU, V7C001_PHAVU, V7C1L0_PHAVU, V7C218_PHAVU, V7CC43_PHAVU, V7CCX1_PHAVU, V7CWF6_PHAVU
Mixed, incl. Positive regulation of DNA repair, and Mitochondrial Uncoupling: V7BEF3_PHAVU, V7BFX3_PHAVU, V7CC43_PHAVU, V7CCX1_PHAVU, V7CWF6_PHAVU
Mostly uncharacterized, incl. Methyltransferase (Class A), and Single-stranded DNA 5-3 exodeoxyribonuclease activity: V7AE53_PHAVU, V7AF33_PHAVU, V7AF84_PHAVU, V7AFK3_PHAVU, V7AG62_PHAVU, V7AGQ8_PHAVU, V7AJU4_PHAVU, V7AM65_PHAVU, V7AVM5_PHAVU, V7AW12_PHAVU, V7AYQ0_PHAVU, V7AYZ2_PHAVU, V7AYZ9_PHAVU, V7AZ30_PHAVU, V7AZD8_PHAVU, V7B1R1_PHAVU, V7B1W8_PHAVU, V7B254_PHAVU, V7B332_PHAVU, V7B3E8_PHAVU, V7B5K5_PHAVU, V7B7B6_PHAVU, V7B7L2_PHAVU, V7BAI8_PHAVU, V7BBM5_PHAVU, V7BCF4_PHAVU, V7BCP8_PHAVU, V7BDL0_PHAVU, V7BEF7_PHAVU, V7BER2_PHAVU, V7BF78_PHAVU, V7BJY0_PHAVU, V7BQX4_PHAVU, V7BRB8_PHAVU, V7BSC7_PHAVU, V7BVA8_PHAVU, V7BZG9_PHAVU, V7C1H8_PHAVU, V7C3L0_PHAVU, V7C3L8_PHAVU, V7C3Z6_PHAVU, V7C8D7_PHAVU, V7CB93_PHAVU, V7CDA7_PHAVU, V7CDP2_PHAVU, V7CFF5_PHAVU, V7CIV7_PHAVU, V7CK42_PHAVU, V7CQ77_PHAVU, V7CRC1_PHAVU, V7CRN5_PHAVU, V7CUN4_PHAVU, V7CVJ5_PHAVU, V7D0W3_PHAVU, V7D1Q6_PHAVU
Mostly uncharacterized, incl. Single-stranded DNA 5-3 exodeoxyribonuclease activity, and Hydrophobic seed protein domain: V7AE53_PHAVU, V7AF33_PHAVU, V7AF84_PHAVU, V7AFK3_PHAVU, V7AG62_PHAVU, V7AGQ8_PHAVU, V7AM65_PHAVU, V7AW12_PHAVU, V7AYQ0_PHAVU, V7AYZ2_PHAVU, V7AYZ9_PHAVU, V7AZ30_PHAVU, V7AZD8_PHAVU, V7B1R1_PHAVU, V7B1W8_PHAVU, V7B254_PHAVU, V7B332_PHAVU, V7B3E8_PHAVU, V7B7B6_PHAVU, V7BCF4_PHAVU, V7BCP8_PHAVU, V7BDL0_PHAVU, V7BER2_PHAVU, V7BF78_PHAVU, V7BJY0_PHAVU, V7BQX4_PHAVU, V7BRB8_PHAVU, V7BSC7_PHAVU, V7BVA8_PHAVU, V7BZG9_PHAVU, V7C1H8_PHAVU, V7C3L0_PHAVU, V7C3L8_PHAVU, V7C3Z6_PHAVU, V7CB93_PHAVU, V7CDA7_PHAVU, V7CDP2_PHAVU, V7CFF5_PHAVU, V7CQ77_PHAVU, V7CRN5_PHAVU, V7CUN4_PHAVU, V7CVJ5_PHAVU, V7D0W3_PHAVU, V7D1Q6_PHAVU
Mostly uncharacterized, incl. Single-stranded DNA 5-3 exodeoxyribonuclease activity, and 3-oxo-5-alpha-steroid 4-dehydrogenase/very-long-chain enoyl-CoA reductase: V7AE53_PHAVU, V7AF33_PHAVU, V7AF84_PHAVU, V7AFK3_PHAVU, V7AM65_PHAVU, V7AW12_PHAVU, V7AYZ2_PHAVU, V7AZ30_PHAVU, V7B1R1_PHAVU, V7B332_PHAVU, V7B3E8_PHAVU, V7B7B6_PHAVU, V7BCF4_PHAVU, V7BDL0_PHAVU, V7BF78_PHAVU, V7BJY0_PHAVU, V7BQX4_PHAVU, V7BSC7_PHAVU, V7BZG9_PHAVU, V7C1H8_PHAVU, V7C3L8_PHAVU, V7C3Z6_PHAVU, V7CDA7_PHAVU, V7CRN5_PHAVU, V7CUN4_PHAVU, V7D1Q6_PHAVU
Mixed, incl. Single-stranded DNA 5-3 exodeoxyribonuclease activity, and Plant calmodulin-binding domain: V7AE53_PHAVU, V7AF33_PHAVU, V7AF84_PHAVU, V7AFK3_PHAVU, V7AM65_PHAVU, V7AZ30_PHAVU, V7B1R1_PHAVU, V7B3E8_PHAVU, V7B7B6_PHAVU, V7BCF4_PHAVU, V7BDL0_PHAVU, V7BQX4_PHAVU, V7BSC7_PHAVU, V7BZG9_PHAVU, V7C3L8_PHAVU, V7CDA7_PHAVU
Single-stranded DNA 5-3 exodeoxyribonuclease activity, and CLASP N-terminal domain: V7AF33_PHAVU, V7AF84_PHAVU, V7AZ30_PHAVU, V7B3E8_PHAVU, V7BDL0_PHAVU, V7C3L8_PHAVU
Plant calmodulin-binding domain, and Protein of unknown function DUF4336: V7AM65_PHAVU, V7B1R1_PHAVU, V7BSC7_PHAVU, V7BZG9_PHAVU, V7CDA7_PHAVU
Mixed, incl. 3-oxo-5-alpha-steroid 4-dehydrogenase/very-long-chain enoyl-CoA reductase, and Cellular response to freezing: V7AW12_PHAVU, V7AYZ2_PHAVU, V7B332_PHAVU, V7BF78_PHAVU, V7BJY0_PHAVU, V7C1H8_PHAVU, V7C3Z6_PHAVU, V7CRN5_PHAVU, V7CUN4_PHAVU, V7D1Q6_PHAVU
3-oxo-5-alpha-steroid 4-dehydrogenase/very-long-chain enoyl-CoA reductase, and Cellular response to freezing: V7B332_PHAVU, V7BJY0_PHAVU, V7C1H8_PHAVU, V7C3Z6_PHAVU, V7D1Q6_PHAVU
Mixed, incl. Arginine and glutamate-rich 1, and Hydrophobic seed protein domain: V7AG62_PHAVU, V7AGQ8_PHAVU, V7AYQ0_PHAVU, V7AYZ9_PHAVU, V7AZD8_PHAVU, V7B1W8_PHAVU, V7B254_PHAVU, V7BCP8_PHAVU, V7BER2_PHAVU, V7BRB8_PHAVU, V7BVA8_PHAVU, V7C3L0_PHAVU, V7CB93_PHAVU, V7CDP2_PHAVU, V7CFF5_PHAVU, V7CQ77_PHAVU, V7CVJ5_PHAVU, V7D0W3_PHAVU
Mixed, incl. Arginine and glutamate-rich 1, and Hydrophobic seed protein domain: V7AGQ8_PHAVU, V7AYQ0_PHAVU, V7AYZ9_PHAVU, V7B1W8_PHAVU, V7B254_PHAVU, V7BCP8_PHAVU, V7BVA8_PHAVU, V7C3L0_PHAVU, V7CQ77_PHAVU, V7D0W3_PHAVU
